# Nucleocytoplasmic transport - Pyricularia oryzae
KEGG pathway mgr03013
Organism: Pyricularia oryzae (Eukaryotes > Fungi > Ascomycetes > Sordariomycetes)
Projected from a reference pathway through KEGG orthologs, so not all of it need apply to this organism.
Class: Genetic Information Processing > Translation

## Genes
  MGG_08083: hypothetical protein [K18723]
  MGG_07333: ATP-dependent RNA helicase DBP5 [K18655; EC 5.6.2.7]
  MGG_00946: Poly(A)+ RNA export protein [K14298]
  MGG_14691: hypothetical protein [K14298]
  MGG_04617: hypothetical protein [K14297]
  MGG_01248: ran GTPase-activating protein 1 [K14319]
  MGG_00970: SUMO-conjugating enzyme ubc9 [K10577]
  MGG_14666: protein transporter SEC13 [K14004]
  MGG_16457: hypothetical protein [K14301]
  MGG_08092: hypothetical protein [K14300]
  MGG_01677: nuclear pore complex subunit [K14299]
  MGG_03377: hypothetical protein [K25129]
  MGG_01590: hypothetical protein [K14306]
  MGG_10698: hypothetical protein [K14307]
  MGG_03074: hypothetical protein [K14308]
  MGG_08911: hypothetical protein [K14310]
  MGG_06426: hypothetical protein [K14311]
  MGG_05095: nucleoporin Nup157/170 [K14312]
  MGG_08590: nucleoporin NIC96 [K14309]
  MGG_17732: hypothetical protein [K14315]
  MGG_13535: nucleoporin POM152 [K18725]
  MGG_08308: hypothetical protein [K18724]
  MGG_08006: hypothetical protein [K20724]
  MGG_00594: hypothetical protein [K09291]
  MGG_15072: importin subunit alpha-1 [K15042]
  MGG_03668: importin subunit beta-1 [K14293]
  MGG_09208: transportin-2 [K18752]
  MGG_01449: karyopherin [K15436]
  MGG_16711: hypothetical protein [K20221]
  MGG_03537: importin subunit beta-3 [K20222]
  MGG_02927: hypothetical protein [K20223]
  MGG_11165: hypothetical protein [K20224]
  MGG_00744: hypothetical protein [K25201]
  MGG_02526: exportin-1 [K14290]
  MGG_03994: importin alpha re-exporter [K18423]
  MGG_10127: exportin-T [K14288]
  MGG_09560: hypothetical protein [K14289]
  MGG_09952: GTP-binding nuclear protein GSP1/Ran [K07936]
  MGG_03641: elongation factor 1-alpha [K03231]
  MGG_12123: cap binding protein [K12882]
  MGG_06296: nuclear cap-binding protein subunit 2 [K12883]
  MGG_05817: nonsense-mediated mRNA decay protein 3 [K07562]
  MGG_03740: RNA-binding protein 8A [K12876]
  MGG_06859: mago nashi like 2 [K12877]
  MGG_04885: ATP-dependent RNA helicase fal-1 [K13025; EC 5.6.2.7]
  MGG_05680: hypothetical protein [K14324]
  MGG_02580: hypothetical protein [K14325]
  MGG_04399: hypothetical protein [K12881]
  MGG_06668: hypothetical protein [K12881]
  MGG_00976: regulator-nonsense transcripts 1 [K14326; EC 5.6.2.5, 5.6.2.3]
  MGG_06063: nonsense-mediated mRNA decay factor [K14327]
  MGG_03912: hypothetical protein [K14328]
  MGG_04430: mRNA export factor mex67 [K14284]
  MGG_06948: hypothetical protein [K14285]
  MGG_02806: ATP-dependent RNA helicase SUB2 [K12812; EC 5.6.2.7]
  MGG_04513: hypothetical protein [K13171]
  MGG_05760: hypothetical protein [K14294]
  MGG_06394: guanylate kinase [K12878]
  MGG_01468: THO complex subunit 2 [K12879]
  MGG_04678: hypothetical protein [K13174]
  MGG_05698: WD repeat-containing protein [K12880]
